Riboflavin/FAD biosynthesis in Pectinatus frisingensis MB139

Genome GCF_014076555.1 (Negativicutes); 7 of 12 orthologous groups present.

- ribA, GTP cyclohydrolase II (COG0807; EC 3.5.4.25): F8M42_RS13280 (WP_182187327.1, 401 aa)
- RibD1, Diaminohydroxyphosphoribosylaminopyrimidine deaminase (COG0117; EC 3.5.4.26): F8M42_RS13270 (WP_182187323.1, 375 aa)
- RibD2, 5-amino-6-(5-phosphoribosylamino)uracil reductase (COG1985; EC 1.1.1.193): F8M42_RS13270 (WP_182187323.1, 375 aa)
- RibB, 3,4-dihydroxy-2-butanone 4-phosphate synthase (COG0108; EC 4.1.99.12): F8M42_RS13280 (WP_182187327.1, 401 aa)
- RibE, 6,7-dimethyl-8-ribityllumazine synthase (COG0054; EC 2.5.1.78): F8M42_RS13285 (WP_182187329.1, 154 aa)
- RibC, Riboflavin synthase (COG0307; EC 2.5.1.9): F8M42_RS13275 (WP_182187325.1, 217 aa)
- RibF1, FAD synthase (COG0196; EC 2.7.7.2): F8M42_RS05530 (WP_182188344.1, 313 aa)
Not found in this genome: gch3 (COG2429), ArfB (COG1402), RibCA (COG1731), RifK (COG1339), RibL (COG0615)
